Organism: Anthoceros agrestis
Source: MapMan bin assignment (PLAZA 5.0)

Genes assigned to this bin (1):
- AagrBONN_evm.TU.Sc2ySwM_344.1609

MapMan bin: Photosynthesis > photophosphorylation > chlororespiration > NADH dehydrogenase-like (NDH) complex > electron donor-binding subcomplex E > component NdhV
Identifier: 1.1.8.1.5.4
Parent bin: Photosynthesis > photophosphorylation > chlororespiration > NADH dehydrogenase-like (NDH) complex > electron donor-binding subcomplex E
